hsa-miR-26b*
Organism: Homo sapiens
Evidence: text mining, prediction, high-throughput screens or automatic expansion of pathway diagrams; not curated as such by hand
Identifier: MIMAT0004500

Text-mined or predicted regulation:
- Transcription factors without a cited paper, each regulates transcription of hsa-miR-26b*: EP300, HNF4A, HNF4G, JUND [ENCODE]